L-tryptophan biosynthesis in Aurantimicrobium photophilum

Class: Amino-acid biosynthesis. Proteins placed by automatic annotation (unreviewed entries).

Sub-pathway: L-tryptophan from chorismate
Step 2 of 5: anthranilate phosphoribosyltransferase (EC 2.4.2.18). Genes: trpD (AURMO_00853, A0A2Z3RXA3)
  N-(5-phospho-beta-D-ribosyl)anthranilate + diphosphate = 5-phospho-alpha-D-ribose 1-diphosphate + anthranilate [RHEA:11768]
Step 4 of 5: indole-3-glycerol-phosphate synthase (EC 4.1.1.48). Genes: AURMO_00827 (A0A2Z3S5E0)
  1-(2-carboxyphenylamino)-1-deoxy-D-ribulose 5-phosphate + H(+) = (1S,2R)-1-C-(indol-3-yl)glycerol 3-phosphate + CO2 + H2O [RHEA:23476]
Step 5 of 5: tryptophan synthase (EC 4.2.1.20). Genes: trpA (AURMO_00829, A0A2Z3RZC1), trpB (AURMO_00828, A0A2Z3S234)
  (1S,2R)-1-C-(indol-3-yl)glycerol 3-phosphate + L-serine = D-glyceraldehyde 3-phosphate + L-tryptophan + H2O [RHEA:10532]
